L-proline biosynthesis in Dothistroma septosporum NZE10

Class: Amino-acid biosynthesis. Proteins placed by automatic annotation (unreviewed entries).

Sub-pathway: L-glutamate 5-semialdehyde from L-glutamate
Step 2 of 2: glutamate-5-semialdehyde dehydrogenase (EC 1.2.1.41). Genes: DOTSEDRAFT_174892 (N1PL86)
  L-glutamate 5-semialdehyde + phosphate + NADP(+) = L-glutamyl 5-phosphate + NADPH + H(+) [RHEA:19541]

Sub-pathway: L-glutamate 5-semialdehyde from L-ornithine
Step 1 of 1: ornithine aminotransferase (EC 2.6.1.13). Genes: DOTSEDRAFT_56913 (M2XJE0)
  a 2-oxocarboxylate + L-ornithine = L-glutamate 5-semialdehyde + an L-alpha-amino acid [RHEA:13877]

Sub-pathway: L-proline from L-glutamate 5-semialdehyde
Step 1 of 1: pyrroline-5-carboxylate reductase (EC 1.5.1.2). Genes: DOTSEDRAFT_150963 (N1PQK3), DOTSEDRAFT_69071 (N1Q3Y3)
  L-proline + NADP(+) = (S)-1-pyrroline-5-carboxylate + NADPH + 2 H(+) [RHEA:14109]
